# Chromatin organisation > histone chaperone activities > CAF1 histone chaperone complex > component CAF1c/MSI

Organism: Spirodela polyrhiza
Source: MapMan bin assignment (PLAZA 5.0)

Genes assigned to this bin (3):
- Spipo13G0043100
- Spipo1G0068400
- Spipo21G0026300

Identifier: 12.2.1.3
Parent bin: Chromatin organisation > histone chaperone activities > CAF1 histone chaperone complex
